tRNA modification in Myroides profundi D25

Genome GCF_000833025.1 (Bacteroidota); 35 of 67 orthologous groups present.

- DusA, tRNA-dihydrouridine synthase (COG0042; EC 1.3.1.91): MPR_RS16835 (WP_041894592.1, 330 aa)
- MiaA, tRNA A37 N6-isopentenylltransferase MiaA (COG0324; EC 2.5.1.75): MPR_RS10045 (WP_041892189.1, 306 aa)
- MiaB, tRNA A37 methylthiotransferase MiaB (COG0621; EC 2.8.4.3): MPR_RS13820 (WP_041893499.1, 438 aa), MPR_RS15135 (WP_006264477.1, 437 aa), MPR_RS16170 (WP_041894335.1, 482 aa)
- MiaE, tRNA isopentenyl-2-thiomethyl-A37 hydroxylase MiaE (COG4445): MPR_RS01795 (WP_006257547.1, 193 aa)
- TsaB, tRNA A37 threonylcarbamoyladenosine modification protein TsaB (COG1214): MPR_RS02725 (WP_041888902.1, 223 aa)
- TsaC, tRNA A37 threonylcarbamoyladenosine synthetase subunit TsaC/SUA5/YrdC (COG0009; EC 2.7.7.87): MPR_RS07150 (WP_006263406.1, 206 aa), MPR_RS09085 (WP_041891800.1, 189 aa)
- TsaD, tRNA A37 threonylcarbamoyltransferase TsaD (COG0533; EC 2.3.1.234): MPR_RS06895 (WP_041890676.1, 340 aa)
- TsaE, tRNA A37 threonylcarbamoyladenosine biosynthesis protein TsaE (COG0802): MPR_RS07685 (WP_041891065.1, 139 aa)
- TcdA, tRNA A37 threonylcarbamoyladenosine dehydratase (COG1179): MPR_RS14645 (WP_041893785.1, 238 aa)
- TrmB, tRNA G46 N7-methylase TrmB (COG0220; EC 2.1.1.33): MPR_RS16985 (WP_041894652.1, 223 aa)
- TrmD, tRNA G37 N-methylase TrmD (COG0336; EC 2.1.1.228): MPR_RS04405 (WP_041889581.1, 227 aa)
- MnmA, tRNA U34 2-thiouridine synthase MnmA/TrmU, contains the PP-loop ATPase domain (COG0482; EC 2.8.1.13): MPR_RS07960 (WP_041891224.1, 403 aa)
- MnmC, tRNA U34 5-methylaminomethyl-2-thiouridine-forming methyltransferase MnmC (COG4121; EC 2.1.1.61): MPR_RS12490 (WP_041893101.1, 221 aa)
- MnmE, tRNA U34 5-carboxymethylaminomethyl modifying GTPase MnmE/TrmE (COG0486): MPR_RS06810 (WP_006259236.1, 463 aa)
- MnmG, tRNA U34 5-carboxymethylaminomethyl modifying enzyme MnmG/GidA (COG0445): MPR_RS00110 (WP_082027809.1, 625 aa)
- PcnB, tRNA nucleotidyltransferase/poly(A) polymerase (COG0617; EC 2.7.7.72): MPR_RS09090 (WP_041891803.1, 477 aa)
- QueA, S-adenosylmethionine:tRNA-ribosyltransferase-isomerase (queuine synthetase) (COG0809; EC 2.4.99.17): MPR_RS03330 (WP_006257217.1, 349 aa)
- QueD, 6-pyruvoyl-tetrahydropterin synthase (COG0720; EC 4.1.2.50): MPR_RS01250 (WP_041888503.1, 150 aa), MPR_RS14410 (WP_006264406.1, 137 aa)
- QueE, 7-carboxy-7-deazaguanine synthase NrdG/QueE (COG0602; EC:4.3.99.3): MPR_RS03390 (WP_041889132.1, 210 aa)
- QueG, Epoxyqueuosine reductase QueG (queuosine biosynthesis) (COG1600; EC 1.17.99.6): MPR_RS02640 (WP_041888885.1, 308 aa)
- SpoU, tRNA G18 (ribose-2'-O)-methylase SpoU (COG0566; EC 2.1.1.34): MPR_RS02935 (WP_006257295.1, 174 aa), MPR_RS03125 (WP_041889030.1, 244 aa), MPR_RS05660 (WP_041895203.1, 264 aa), MPR_RS12560 (WP_006261716.1, 226 aa), MPR_RS15425 (WP_006259500.1, 244 aa)
- TadA, tRNA(Arg) A34 adenosine deaminase TadA (COG0590; EC 3.5.4.33): MPR_RS02470 (WP_041888833.1, 147 aa), MPR_RS14990 (WP_041893929.1, 169 aa)
- RluF, tRNA(Tyr)-35 pseudouridylate synthase RluF (COG1187): MPR_RS02060 (WP_006266251.1, 313 aa), MPR_RS04900 (WP_041889791.1, 308 aa), MPR_RS14110 (WP_006258790.1, 189 aa)
- Tgt, Queuine/archaeosine tRNA-ribosyltransferase (COG0343; EC 2.4.2.29): MPR_RS13980 (WP_041893553.1, 376 aa)
- TilS, tRNA(Ile)-lysidine synthase TilS/MesJ or tRNA-C32 2-thiocytidine synthase TtcA (COG0037; EC 6.3.4.19;EC 2.8.1.-): MPR_RS03790 (WP_041889297.1, 439 aa)
- Trm4, tRNA-C34 or C48 C5-methylase Trm4/Trm9 (COG0144; EC:2.1.1.229;EC 2.1.1.-): MPR_RS04980 (WP_006263112.1, 403 aa)
- TrmA, tRNA/tmRNA/rRNA uracil-C5-methylase, TrmA/RlmC/RlmD family (COG2265; EC 2.1.1.35;EC 2.1.1.189;EC 2.1.1.190): MPR_RS09815 (WP_006260021.1, 470 aa)
- CmoB, tRNA-U34 carboxymethyltransferase CmoB (COG0500; EC 2.5.1.-): MPR_RS14060 (WP_041893567.1, 194 aa)
- CmoM, tRNA-U34 5-carboxymethoxyuridine methylase CmoM (COG2227; EC:2.1.1.-): MPR_RS00115 (WP_041888206.1, 282 aa), MPR_RS03400 (WP_041889135.1, 236 aa), MPR_RS08735 (WP_041891655.1, 206 aa), MPR_RS12735 (WP_041893159.1, 204 aa), MPR_RS12890 (WP_041893197.1, 265 aa)
- TapT, tRNA-U47 aminocarboxypropyltransferase TapT (COG1187; EC:2.5.1.25): MPR_RS02060 (WP_006266251.1, 313 aa), MPR_RS04900 (WP_041889791.1, 308 aa), MPR_RS14110 (WP_006258790.1, 189 aa)
- TrmN6, tRNA1(Val) A37 N6-methylase TrmN6 (COG4123; EC 2.1.1.223): MPR_RS01540 (WP_006266183.1, 235 aa)
- TrmR, tRNA 5-hydroxyU34 O-methylase TrmR/YrrM (COG4122; EC 2.1.1.-): MPR_RS11590 (WP_041892778.1, 194 aa), MPR_RS16495 (WP_025125441.1, 213 aa)
- Trm14, tRNA-G6 N2-methylase Trm14 (COG0116; EC 2.1.1.256): MPR_RS05340 (WP_025126097.1, 382 aa)
- TruA, tRNA-U38,U39,U40 pseudouridine synthase TruA (COG0101; EC 5.4.99.12): MPR_RS03830 (WP_006260628.1, 245 aa)
- TruB, tRNA-U55 pseudouridine synthase TruB (COG0130; EC 5.4.99.25): MPR_RS02565 (WP_041888865.1, 238 aa)
Not found in this genome: Bud32 (COG3642), Pcc1 (COG2892), Trm11 (COG1041), QueC (COG0603), QueFC (COG0780), CCA1 (COG1746), Cgi121 (COG1617), Gcd14 (COG2519), Pus10 (COG1258), SEN2 (COG1676), SelU (COG2603), Tan1 (COG1818), Thg1 (COG4021), TiaS (COG1571), TmcA (COG1444), TmcAL (COG1323), Trl1 (COG5324), Trm5 (COG2520), Trm7 (COG0293), TrmFO (COG1206), TrmJ (COG0565), Dcm (COG0270), TrmK (COG2384), TrmL (COG0219), TrmO (COG1720), TrmY (COG1901), Trm1 (COG1867), Trm10 (COG2419), TruD (COG0585), Tyw1 (COG0731), Tyw3 (COG1590),  (COG2117)
